Fatty acid metabolism in Nesospiza acunhae

Class: Lipid metabolism. Proteins placed by automatic annotation (unreviewed entries).

Member: palmitoyl-CoA hydrolase (EC 3.1.2.2). Genes: Acot11 (NESACU_R11767, A0A7K7S8G2)
  hexadecanoyl-CoA + H2O = hexadecanoate + CoA + H(+) [RHEA:16645]
  tetradecanoyl-CoA + H2O = tetradecanoate + CoA + H(+) [RHEA:40119]
  dodecanoyl-CoA + H2O = dodecanoate + CoA + H(+) [RHEA:30135]
  butanoyl-CoA + H2O = butanoate + CoA + H(+) [RHEA:40111]
Other members. Genes: Tmem189 (NESACU_R05348, A0A7K7RBQ3)
